One subsystem of EMBL GEMs Afipia clevelandensis ATCC 49720, a genome-scale metabolic model of Afipia clevelandensis ATCC 49720: 72 reactions and 2 genes.
The model file names no subsystems; reactions are grouped by the subsystem or pathway that their identifiers have in BiGG, VMH, KEGG or MetaCyc, so a group may be only a fragment of its pathway.

1. LalaDgluMdap (tripeptide) transport via diffusion (extracellular to periplasm)
   L-alanine-D-glutamate-meso-2,6-diaminoheptanedioate [extracellular space] <-> L-alanine-D-glutamate-meso-2,6-diaminoheptanedioate [periplasm]

2. Acetate transport via diffusion (extracellular to periplasm)
   Acetate [extracellular space] <-> Acetate [periplasm]
   Genes: WP_002714214.1

3. Adenine transport via diffusion (extracellular to periplasm)
   Adenine [extracellular space] <-> Adenine [periplasm]

4. Agmatine transport via diffusion (extracellular to periplasm)
   Agmatine [extracellular space] <-> Agmatine [periplasm]

5. Alpha-ketoglutarate transport via diffusion (extracellular to periplasm)
   2-Oxoglutarate [extracellular space] <-> 2-Oxoglutarate [periplasm]

6. D-alanyl-D-alanine (DalaDala) transport via diffusion (extracellular to periplasm)
   D-Alanyl-D-alanine [extracellular space] <-> D-Alanyl-D-alanine [periplasm]

7. L-arginine transport via diffusion (extracellular to periplasm)
   L-Arginine [extracellular space] <-> L-Arginine [periplasm]

8. Arsenite transport via diffusion (extracellular to periplasm)
   Arsenite [extracellular space] <-> Arsenite [periplasm]

9. L-aspartate transport via diffusion (extracellular to periplasm)
   L-Aspartate [extracellular space] <-> L-Aspartate [periplasm]

10. Butyrate transport via diffusion (extracellular to periplasm)
   Butyrate (n-C4:0) [extracellular space] <-> Butyrate (n-C4:0) [periplasm]
   Genes: WP_002714214.1

11. Calcium (Ca+2) transport via diffusion (extracellular to periplasm), EC 3.6.3.8
   Calcium [extracellular space] <-> Calcium [periplasm]
   Genes: WP_002714214.1

12. Cadmium (Cd+2) transport via diffusion (extracellular to periplasm)
   Cadmium [extracellular space] <-> Cadmium [periplasm]
   Genes: WP_002714214.1

13. L-Cysteinylglycine transport via diffusion (extracellular to periplasm)
   Cys-Gly [extracellular space] <-> Cys-Gly [periplasm]

14. Chloride (Cl-1) transport via diffusion (extracellular to periplasm)
   Chloride [extracellular space] <-> Chloride [periplasm]
   Genes: WP_002714214.1

15. CO2 transport via diffusion (extracellular to periplasm)
   CO2 [extracellular space] <-> CO2 [periplasm]
   Genes: WP_002714214.1

16. Cobalt (Co+2) transport via diffusion (extracellular to periplasm)
   Co2+ [extracellular space] <-> Co2+ [periplasm]
   Genes: WP_002714214.1

17. Copper (Cu+2) transport via diffusion (extracellular to periplasm)
   Cu2+ [extracellular space] <-> Cu2+ [periplasm]
   Genes: WP_002714214.1

18. Copper (Cu+1) transport via diffusion (extracellular to periplasm)
   Cu+ [extracellular space] <-> Cu+ [periplasm]
   Genes: WP_002714214.1

19. Cyanate transport via diffusion (extracellular to periplasm)
   Cyanate [extracellular space] <-> Cyanate [periplasm]

20. L-cysteine transport via diffusion (extracellular to periplasm)
   L-Cysteine [extracellular space] <-> L-Cysteine [periplasm]

21. D-arabinose transport via diffusion (extracellular to periplasm)
   D Arabinose [extracellular space] <-> D Arabinose [periplasm]

22. Decanoate transport via diffusion (extracellular to periplasm)
   Decanoate (n-C10:0) [extracellular space] <-> Decanoate (n-C10:0) [periplasm]

23. Ethanol transport via diffusion (extracellular to periplasm)
   Ethanol [extracellular space] <-> Ethanol [periplasm]
   Genes: WP_002714214.1

24. Iron (II) transport via diffusion (extracellular to periplasm)
   Fe2+ [extracellular space] <-> Fe2+ [periplasm]
   Genes: WP_002714214.1

25. Iron (III) transport via diffusion (extracellular to periplasm)
   Fe3+ [extracellular space] <-> Fe3+ [periplasm]
   Genes: WP_002714214.1

26. Formate transport via diffusion (extracellular to periplasm)
   Formate [extracellular space] <-> Formate [periplasm]
   Genes: WP_002714214.1

27. Fumarate transport via diffusion (extracellular to periplasm)
   Fumarate [extracellular space] <-> Fumarate [periplasm]

28. Glycero-3-phosphocholine transport via diffusion (extracellular to periplasm)
   Sn-Glycero-3-phosphocholine [extracellular space] <-> Sn-Glycero-3-phosphocholine [periplasm]

29. D-galacturonate transport via diffusion (extracellular to periplasm)
   D-Galacturonate [extracellular space] <-> D-Galacturonate [periplasm]
   Genes: WP_002714214.1

30. D-gluconate transport via diffusion (extracellular to periplasm)
   D-Gluconate [extracellular space] <-> D-Gluconate [periplasm]

31. Glucose transport via diffusion (extracellular to periplasm)
   D-Glucose [extracellular space] <-> D-Glucose [periplasm]

32. D-glucuronat transport via diffusion (extracellular to periplasm)
   D-Glucuronate [extracellular space] <-> D-Glucuronate [periplasm]
   Genes: WP_002714214.1

33. Glycerol-2-phosphate transport via diffusion (extracellular to periplasm)
   Glycerol 2-phosphate [extracellular space] <-> Glycerol 2-phosphate [periplasm]

34. Glycerol transport via diffusion (extracellular to periplasm)
   Glycerol [extracellular space] <-> Glycerol [periplasm]
   Genes: WP_002714214.1

35. Glycine transport via diffusion (extracellular to periplasm)
   Glycine [extracellular space] <-> Glycine [periplasm]

36. Glutathione transport via diffusion (extracellular to periplasm)
   Reduced glutathione [extracellular space] <-> Reduced glutathione [periplasm]

37. H2O transport via diffusion (extracellular to periplasm)
   H2O [extracellular space] <-> H2O [periplasm]
   Genes: WP_002713489.1 or WP_002714214.1 (can also be spontaneous)

38. Hydrogen transport via diffusion (extracellular to periplasm)
   H2 [extracellular space] <-> H2 [periplasm]
   Genes: WP_002714214.1

39. L-histidine transport via diffusion (extracellular to periplasm)
   L-Histidine [extracellular space] <-> L-Histidine [periplasm]

40. Proton transport via diffusion (extracellular to periplasm)
   H+ [extracellular space] <-> H+ [periplasm]
   Genes: WP_002714214.1

41. Hypoxanthine transport via diffusion (extracellular to periplasm)
   Hypoxanthine [extracellular space] <-> Hypoxanthine [periplasm]
   Genes: WP_002714214.1

42. L-isoleucine transport via diffusion (extracellular to periplasm)
   L-Isoleucine [extracellular space] <-> L-Isoleucine [periplasm]
   Genes: WP_002714214.1

43. Potassium transport via diffusion (extracellular to periplasm)
   Potassium [extracellular space] <-> Potassium [periplasm]
   Genes: WP_002714214.1

44. L-leucine transport via diffusion (extracellular to periplasm)
   L-Leucine [extracellular space] <-> L-Leucine [periplasm]
   Genes: WP_002714214.1

45. D-Malate transport via diffusion (extracellular to periplasm)
   D-Malate [extracellular space] <-> D-Malate [periplasm]

46. Methanol transport via diffusion (extracellular to periplasm)
   Methanol [extracellular space] <-> Methanol [periplasm]
   Genes: WP_002714214.1

47. L-methionine transport via diffusion (extracellular to periplasm)
   L-Methionine [extracellular space] <-> L-Methionine [periplasm]

48. Magnesium (Mg+2) transport via diffusion (extracellular to periplasm)
   Magnesium [extracellular space] <-> Magnesium [periplasm]
   Genes: WP_002714214.1

49. Manganese (Mn+2) transport via diffusion (extracellular to periplasm)
   Mn2+ [extracellular space] <-> Mn2+ [periplasm]
   Genes: WP_002714214.1

50. Molybdate transport via diffusion (extracellular to periplasm)
   Molybdate [extracellular space] <-> Molybdate [periplasm]
   Genes: WP_002714214.1

51. Sodium transport via diffusion (extracellular to periplasm)
   Sodium [extracellular space] <-> Sodium [periplasm]
   Genes: WP_002714214.1

52. Ammonia transport via diffusion (extracellular to periplasm)
   Ammonium [extracellular space] <-> Ammonium [periplasm]
   Genes: WP_002714214.1 (can also be spontaneous)

53. Nickel transport via diffusion (extracellular to periplasm)
   Nickel [extracellular space] <-> Nickel [periplasm]
   Genes: WP_002714214.1

54. Nitrite transport via diffusion (extracellular to periplasm)
   Nitrite [extracellular space] <-> Nitrite [periplasm]
   Genes: WP_002714214.1

55. Nitrate transport via diffusion (extracellular to periplasm)
   Nitrate [extracellular space] <-> Nitrate [periplasm]
   Genes: WP_002714214.1

56. Oxaloacetate transport via diffusion extracellular to periplasm, EC 5.3.2.2
   Oxaloacetate [extracellular space] <-> Oxaloacetate [periplasm]

57. Octanoate transport via diffusion (extracellular to periplasm)
   Octanoate (n-C8:0) [extracellular space] <-> Octanoate (n-C8:0) [periplasm]

58. Orotate transport via diffusion (extracellular to periplasm)
   Orotate [extracellular space] <-> Orotate [periplasm]

59. Phosphate transport via diffusion (extracellular to periplasm)
   Phosphate [extracellular space] <-> Phosphate [periplasm]
   Genes: WP_002714214.1

60. Propionate transport via diffusion
   Propionate (n-C3:0) [extracellular space] <-> Propionate (n-C3:0) [periplasm]
   Genes: WP_002714214.1

61. 3-phenylpropionate transport via diffusion (extracellular to periplasm)
   Phenylpropanoate [extracellular space] <-> Phenylpropanoate [periplasm]

62. Pyruvate transport via diffusion (extracellular to periplasm)
   Pyruvate [extracellular space] <-> Pyruvate [periplasm]
   Genes: WP_002714214.1

63. Sulfite transport via diffusion (extracellular to periplasm)
   Sulfite [extracellular space] <-> Sulfite [periplasm]
   Genes: WP_002714214.1

64. Sulfate transport via diffusion (extracellular to periplasm)
   Sulfate [extracellular space] <-> Sulfate [periplasm]
   Genes: WP_002714214.1

65. Succinate transport via diffusion (extracellular to periplasm)
   Succinate [extracellular space] <-> Succinate [periplasm]

66. D-tartrate transport via diffusion (extracellular to periplasm)
   D-tartrate [extracellular space] <-> D-tartrate [periplasm]

67. Taurine transport via diffusion (extracellular to periplasm)
   Taurine [extracellular space] <-> Taurine [periplasm]
   Genes: WP_002714214.1

68. Thiosulfate transport via diffusion (extracellular to periplasm)
   Thiosulfate [extracellular space] <-> Thiosulfate [periplasm]
   Genes: WP_002714214.1

69. L-tyrosine transport via diffusion (extracellular to periplasm)
   L-Tyrosine [extracellular space] <-> L-Tyrosine [periplasm]

70. L-valine transport via diffusion (extracellular to periplasm)
   L-Valine [extracellular space] <-> L-Valine [periplasm]
   Genes: WP_002714214.1

71. L-xylulose transport via diffusion (extracellular to periplasm)
   L-Xylulose [extracellular space] <-> L-Xylulose [periplasm]

72. Zinc (Zn+2) transport via diffusion (extracellular to periplasm)
   Zinc [extracellular space] <-> Zinc [periplasm]
   Genes: WP_002714214.1

Genes: WP_002714214.1, WP_002713489.1

Subsystem: Transport, Outer Membrane Porin